A KEGG organism pathway
Organism: Pichia kudriavzevii (Eukaryotes > Fungi > Ascomycetes > Pichiomycetes)
Genes are placed on KEGG's reference pathway by orthology. The organism may not use every step.

Reaction sequence 1:
(1) 1-Phosphatidyl-D-myo-inositol => (GlcNAc)1 (Ino-P)1. UDP-N-acetyl-D-glucosamine + 1-Phosphatidyl-D-myo-inositol <=> UDP + G00143 (R05916, EC 2.4.1.198). Catalysed by phosphatidylinositol N-acetylglucosaminyltransferase subunit A: C5L36_0B02920; phosphatidylinositol N-acetylglucosaminyltransferase subunit C: C5L36_0B12150; phosphatidylinositol N-acetylglucosaminyltransferase subunit Q: C5L36_0D05740; phosphatidylinositol N-acetylglucosaminyltransferase subunit P: C5L36_0C03960; dolichol phosphate-mannose biosynthesis regulatory protein: C5L36_0C02840.
(2) (GlcNAc)1 (Ino-P)1 => (GlcN)1 (Ino-P)1. G00143 + H2O <=> G00144 + Acetate (R05917, EC 3.5.1.89). Catalysed by N-acetylglucosaminylphosphatidylinositol deacetylase: C5L36_0E03510.
(3) (GlcN)1 (Ino-P)1 => (GlcN)1 (Ino(acyl)-P)1. G00144 + Palmitoyl-CoA <=> G00145 + CoA (R05918, EC 2.3.-.-). Catalysed by glucosaminylphosphatidylinositol acyltransferase: C5L36_0E05480.
(4) (GlcN)1 (Ino(acyl)-P)1 => (GlcN)1 (Ino(acyl)-P)1 (Man)1. Dolichyl phosphate D-mannose + G00145 <=> Dolichyl phosphate + G00146 (R05919, EC 2.4.1.-). Catalysed by GPI mannosyltransferase 1 subunit M: C5L36_0B09840.
(5) (GlcN)1 (Ino(acyl)-P)1 (Man)1 <=> (GlcN)1 (Ino(acyl)-P)1 (Man)2. G00146 + Dolichyl phosphate D-mannose <=> G13128 + Dolichyl phosphate (R12350, EC 2.4.1.-). Catalysed by GPI mannosyltransferase 2: C5L36_0B02680.
(6) (GlcN)1 (Ino(acyl)-P)1 (Man)2 <=> (GlcN)1 (Ino(acyl)-P)1 (Man)2 (EtN)1 (P)1. G13128 + Phosphatidylethanolamine <=> G00148 + 1,2-Diacyl-sn-glycerol (R12351, EC 2.7.-.-). Catalysed by GPI ethanolamine phosphate transferase 1: C5L36_0A03350.
(7) (GlcN)1 (Ino(acyl)-P)1 (Man)2 (EtN)1 (P)1 => (GlcN)1 (Ino(acyl)-P)1 (Man)3 (EtN)1 (P)1. Dolichyl phosphate D-mannose + G00148 <=> Dolichyl phosphate + G00149 (R05922, EC 2.4.1.-). Catalysed by GPI mannosyltransferase 3: C5L36_0B02980.
(8) (GlcN)1 (Ino(acyl)-P)1 (Man)3 (EtN)1 (P)1 => (GlcN)1 (Ino(acyl)-P)1 (Man)3 (EtN)2 (P)2. Phosphatidylethanolamine + G00149 <=> 1,2-Diacyl-sn-glycerol + G13044 (R08107, EC 2.7.-.-). Catalysed by GPI ethanolamine phosphate transferase 2/3 subunit F: C5L36_0C03530; GPI ethanolamine phosphate transferase 3 subunit O: C5L36_0B04780.
(9) (GlcN)1 (Ino(acyl)-P)1 (Man)3 (EtN)2 (P)2 => (GlcN)1 (Ino(acyl)-P)1 (Man)3 (EtN)3 (P)3. Phosphatidylethanolamine + G13044 <=> 1,2-Diacyl-sn-glycerol + G13152 (R12702, EC 2.7.-.-). Catalysed by GPI ethanolamine phosphate transferase 2/3 subunit F: C5L36_0C03530; ethanolamine phosphate transferase 2 subunit G: C5L36_0B10860.

Reaction sequence 2 (genes listed for only part of it):
(1) C22970 => C22971. C22970 + H2O <=> C22971 + Hexadecanoic acid (R13398, EC 3.-.-.-). Catalysed by GPI inositol-deacylase: C5L36_0D06470.
(2) C22971 => C22963. C22971 + H2O <=> C22963 + Ethanolamine phosphate (R13399, EC 3.1.-.-). Catalysed by ethanolamine phosphate phosphodiesterase: C5L36_0A09210.
(3) C22963 => C22964. C22963 + H2O <=> C22964 + Unsaturated fatty acid (R13394, EC 3.1.1.-). Catalysed by post-GPI attachment to proteins factor 3: C5L36_0C07020.
(4) C22964 => C22965. Reaction R13396. No gene is listed for this step.

Further reactions:
- (GlcN)1 (Ino-P)1 => 6-(alpha-D-glucosaminyl)-1D-myo-inositol. G00144 + H2O <=> 6-(alpha-D-glucosaminyl)-1D-myo-inositol + Phosphatidate (R06623, EC 3.1.4.50). Catalysed by glycosylphosphatidylinositol phospholipase D: C5L36_0C01010.
- Dolichyl phosphate D-mannose + (GlcN)1 (Ino(acyl)-P)1 (Man)3 (EtN)1 (P)1 => (GlcN)1 (Ino(acyl)-P)1 (Man)4 (EtN)1 (P)1. Dolichyl phosphate D-mannose + G00149 <=> Dolichyl phosphate + G00140 (R07129, EC 2.4.1.-). Catalysed by GPI mannosyltransferase 4: C5L36_0B05490.
- (GlcN)1 (Ino(acyl)-P)1 (Man)4 (EtN)1 (P)1 + Phosphatidylethanolamine => (GlcN)1 (Ino(acyl)-P)1 (Man)4 (EtN)2 (P)2. Phosphatidylethanolamine + G00140 <=> 1,2-Diacyl-sn-glycerol + G00141 (R05923, EC 2.7.-.-). Catalysed by GPI ethanolamine phosphate transferase 2/3 subunit F: C5L36_0C03530; GPI ethanolamine phosphate transferase 3 subunit O: C5L36_0B04780.
- (GlcN)1 (Ino(acyl)-P)1 (Man)4 (EtN)2 (P)2 + Phosphatidylethanolamine => (GlcN)1 (Ino(acyl)-P)1 (Man)4 (EtN)3 (P)3. Phosphatidylethanolamine + G00141 <=> 1,2-Diacyl-sn-glycerol + G00151 (R05924, EC 2.7.-.-). Catalysed by GPI ethanolamine phosphate transferase 2/3 subunit F: C5L36_0C03530; ethanolamine phosphate transferase 2 subunit G: C5L36_0B10860.
- C22972 => Hexadecanoic acid + C22966. C22972 + H2O <=> C22966 + Hexadecanoic acid (R12687, EC 3.-.-.-). Catalysed by GPI inositol-deacylase: C5L36_0D06470.

Other genes on the map:
- C5L36_0A03150: uncharacterized protein [K05289]
- C5L36_0B05080: uncharacterized protein [K05290]
- C5L36_0B05360: uncharacterized protein [K05291]
- C5L36_0B12760: uncharacterized protein [K05291]
- C5L36_0C11150: uncharacterized protein [K05292]
- C5L36_0B10790: uncharacterized protein [K05293]

The pathway described above: Glycosylphosphatidylinositol (GPI)-anchor biosynthesis - Pichia kudriavzevii
KEGG pathway pkz00563
Class: Metabolism > Glycan biosynthesis and metabolism
